Organism: Fulvimarina manganoxydans. Proteins placed by automatic annotation (unreviewed entries).

Member: D-alanine--D-alanine ligase (EC 6.3.2.4). Genes: ddl (SAMN06297251_104172, A0A1W2AHF2)
  2 D-alanine + ATP = D-alanyl-D-alanine + ADP + phosphate + H(+) [RHEA:11224]
Member: UDP-N-acetylmuramate dehydrogenase (EC 1.3.1.98). Genes: murB (SAMN06297251_104170, A0A1W2AH55)
  UDP-N-acetyl-alpha-D-muramate + NADP(+) = UDP-N-acetyl-3-O-(1-carboxyvinyl)-alpha-D-glucosamine + NADPH + H(+) [RHEA:12248]
Member: glutamate racemase (EC 5.1.1.3). Genes: murI (SAMN06297251_10398, A0A1W1ZTJ6)
  L-glutamate = D-glutamate [RHEA:12813]
Member: UDP-N-acetylmuramoyl-L-alanine--D-glutamate ligase (EC 6.3.2.9). Genes: murD (SAMN06297251_104164, A0A1W2AGD2)
  UDP-N-acetyl-alpha-D-muramoyl-L-alanine + D-glutamate + ATP = UDP-N-acetyl-alpha-D-muramoyl-L-alanyl-D-glutamate + ADP + phosphate + H(+) [RHEA:16429]
Member: UDP-N-acetylmuramate--L-alanine ligase (EC 6.3.2.8). Genes: murC (SAMN06297251_104169, A0A1W2AHF7)
  UDP-N-acetyl-alpha-D-muramate + L-alanine + ATP = UDP-N-acetyl-alpha-D-muramoyl-L-alanine + ADP + phosphate + H(+) [RHEA:23372]
Member: UDP-N-acetylmuramoyl-L-alanyl-D-glutamate--2,6-diaminopimelate ligase (EC 6.3.2.13). Genes: murE (SAMN06297251_104161, A0A1W2AGS8)
  UDP-N-acetyl-alpha-D-muramoyl-L-alanyl-D-glutamate + meso-2,6-diaminopimelate + ATP = UDP-N-acetyl-alpha-D-muramoyl-L-alanyl-gamma-D-glutamyl-meso-2,6-diaminopimelate + ADP + phosphate + H(+) [RHEA:23676]
Member: peptidoglycan glycosyltransferase (EC 2.4.99.28). Genes: SAMN06297251_101315 (A0A1W1YHD1), SAMN06297251_103234 (A0A1W1ZYU5), SAMN06297251_10584 (A0A1W2AUG1), mtgA (SAMN06297251_110123, A0A1W2CIU2), SAMN06297251_1404 (A0A1W2EWN9)
  [GlcNAc-(1->4)-Mur2Ac(oyl-L-Ala-gamma-D-Glu-L-Lys-D-Ala-D-Ala)](n)-di-trans,octa-cis-undecaprenyl diphosphate + beta-D-GlcNAc-(1->4)-Mur2Ac(oyl-L-Ala-gamma-D-Glu-L-Lys-D-Ala-D-Ala)-di-trans,octa-cis-undecaprenyl diphosphate = [GlcNAc-(1->4)-Mur2Ac(oyl-L-Ala-gamma-D-Glu-L-Lys-D-Ala-D-Ala)](n+1)-di-trans,octa-cis-undecaprenyl diphosphate + di-trans,octa-cis-undecaprenyl diphosphate + H(+) [RHEA:23708]
Member: UDP-N-acetylmuramoyl-tripeptide--D-alanyl-D-alanine ligase (EC 6.3.2.10). Genes: murF (SAMN06297251_104162, A0A1W2AGC4)
  D-alanyl-D-alanine + UDP-N-acetyl-alpha-D-muramoyl-L-alanyl-gamma-D-glutamyl-meso-2,6-diaminopimelate + ATP = UDP-N-acetyl-alpha-D-muramoyl-L-alanyl-gamma-D-glutamyl-meso-2,6-diaminopimeloyl-D-alanyl-D-alanine + ADP + phosphate + H(+) [RHEA:28374]
Member: phospho-N-acetylmuramoyl-pentapeptide-transferase (EC 2.7.8.13). Genes: mraY (SAMN06297251_104163, A0A1W2AGK2)
  UDP-N-acetyl-alpha-D-muramoyl-L-alanyl-gamma-D-glutamyl-meso-2,6-diaminopimeloyl-D-alanyl-D-alanine + di-trans,octa-cis-undecaprenyl phosphate = di-trans,octa-cis-undecaprenyl diphospho-N-acetyl-alpha-D-muramoyl-L-alanyl-D-glutamyl-meso-2,6-diaminopimeloyl-D-alanyl-D-alanine + UMP [RHEA:28386]
Member: undecaprenyldiphospho-muramoylpentapeptide beta-N-acetylglucosaminyltransferase (EC 2.4.1.227). Genes: murG (SAMN06297251_104168, A0A1W2AHA5)
  di-trans,octa-cis-undecaprenyl diphospho-N-acetyl-alpha-D-muramoyl-L-alanyl-D-glutamyl-meso-2,6-diaminopimeloyl-D-alanyl-D-alanine + UDP-N-acetyl-alpha-D-glucosamine = di-trans,octa-cis-undecaprenyl diphospho-[N-acetyl-alpha-D-glucosaminyl-(1->4)]-N-acetyl-alpha-D-muramoyl-L-alanyl-D-glutamyl-meso-2,6-diaminopimeloyl-D-alanyl-D-alanine + UDP + H(+) [RHEA:31227]
Other members. Genes: SAMN06297251_10280 (A0A1W1YXZ3), SAMN06297251_103153 (A0A1W1ZVX8), SAMN06297251_103271 (A0A1W2A0L9), SAMN06297251_104207 (A0A1W2AIS3), SAMN06297251_105181 (A0A1W2AZ98), SAMN06297251_10729 (A0A1W2BPE6), SAMN06297251_10746 (A0A1W2BQ66), SAMN06297251_10819 (A0A1W2BYJ4), SAMN06297251_10812 (A0A1W2BYP3), SAMN06297251_108149 (A0A1W2C481), SAMN06297251_11392 (A0A1W2D9Z6), SAMN06297251_11783 (A0A1W2DSM8), SAMN06297251_11784 (A0A1W2DTM1), SAMN06297251_1206 (A0A1W2E2J4), SAMN06297251_12423 (A0A1W2EEG1), SAMN06297251_12943 (A0A1W2EQK7), murJ (SAMN06297251_13912, A0A1W2EXF3)

Pathway: peptidoglycan biosynthesis (cell wall biogenesis) in Fulvimarina manganoxydans.
